CDP-diacylglycerol biosynthesis in Melittangium boletus DSM 14713

Class: Phospholipid metabolism. Proteins placed by automatic annotation (unreviewed entries).

Sub-pathway: CDP-diacylglycerol from sn-glycerol 3-phosphate
Step 1 of 3: glycerol-3-phosphate 1-O-acyltransferase (EC 2.3.1.15). Genes: MEBOL_006557 (A0A250IP68)
  sn-glycerol 3-phosphate + an acyl-CoA = a 1-acyl-sn-glycero-3-phosphate + CoA [RHEA:15325]
Step 2 of 3: 1-acylglycerol-3-phosphate O-acyltransferase (EC 2.3.1.51). Genes: MEBOL_004403 (A0A250IIE8), MEBOL_004988 (A0A250IIE9), MEBOL_006600 (A0A250IPL0)
  a 1-acyl-sn-glycero-3-phosphate + an acyl-CoA = a 1,2-diacyl-sn-glycero-3-phosphate + CoA [RHEA:19709]
Step 3 of 3: phosphatidate cytidylyltransferase (EC 2.7.7.41). Genes: MEBOL_000763 (A0A250I6E1)
  a 1,2-diacyl-sn-glycero-3-phosphate + CTP + H(+) = a CDP-1,2-diacyl-sn-glycerol + diphosphate [RHEA:16229]
